Glycerolipid metabolism - Virgibacillus phasianinus
KEGG pathway vil00561
Organism: Virgibacillus phasianinus (Prokaryotes > Bacteria > Bacilli > Virgibacillus)
Genes are placed on KEGG's reference pathway by orthology. The organism may not use every step.
Class: Metabolism > Lipid metabolism

[Reactions]
* 1-Acyl-sn-glycerol 3-phosphate => Phosphatidate. Phosphatidate + CoA <=> 1-Acyl-sn-glycerol 3-phosphate + Acyl-CoA (R02241, EC 2.3.1.51). Catalysed by 1-acyl-sn-glycerol-3-phosphate acyltransferase: CFK37_02260.
* Glycerol => sn-Glycerol 3-phosphate. ATP + Glycerol <=> ADP + sn-Glycerol 3-phosphate (R00847, EC 2.7.1.30). Catalysed by glycerol kinase: glpK (CFK37_10775).
* Acyl phosphate + sn-Glycerol 3-phosphate => 1-Acyl-sn-glycerol 3-phosphate. Acyl phosphate + sn-Glycerol 3-phosphate <=> 1-Acyl-sn-glycerol 3-phosphate + Orthophosphate (R12241, EC 2.3.1.275). Catalysed by acyl phosphate:glycerol-3-phosphate acyltransferase: CFK37_15325, CFK37_04045, CFK37_00410.
* 1,2-Diacyl-sn-glycerol => Phosphatidate. ATP + 1,2-Diacyl-sn-glycerol <=> ADP + Phosphatidate (R02240, EC 2.7.1.107). Catalysed by diacylglycerol kinase (ATP): CFK37_02620, CFK37_08865.
* Diglucosyldiacylglycerol => Glycerophosphoglycoglycerolipid. Phosphatidylglycerol + Diglucosyldiacylglycerol <=> 1,2-Diacyl-sn-glycerol + Glycerophosphoglycoglycerolipid (R05081, EC 2.7.8.20). Catalysed by lipoteichoic acid synthase: CFK37_04495, CFK37_00400, CFK37_14100.
* Digalactosyl-diacylglycerol => 1,2-Diacyl-3-beta-D-galactosyl-sn-glycerol. Digalactosyl-diacylglycerol + H2O <=> 1,2-Diacyl-3-beta-D-galactosyl-sn-glycerol + D-Galactose (R04470, EC 3.2.1.22). Catalysed by alpha-galactosidase: CFK37_08460.
* alpha-Kojibiosyldiacylglycerol => Glycerophosphoglycoglycerolipid. Phosphatidylglycerol + alpha-Kojibiosyldiacylglycerol <=> 1,2-Diacyl-sn-glycerol + Glycerophosphoglycoglycerolipid (R10849, EC 2.7.8.20). Catalysed by lipoteichoic acid synthase: CFK37_04495, CFK37_00400, CFK37_14100.
* Glycerone => Glycerone phosphate. Phosphoenolpyruvate + Glycerone <=> Pyruvate + Glycerone phosphate (R01012, EC 2.7.1.121). Catalysed by phosphoenolpyruvate---glycerone phosphotransferase subunit DhaK: CFK37_18070, CFK37_10780; phosphoenolpyruvate---glycerone phosphotransferase subunit DhaL: dhaL (CFK37_18065), dhaL (CFK37_10785); phosphoenolpyruvate---glycerone phosphotransferase subunit DhaM: CFK37_10790.
* D-Glyceraldehyde <=> D-Glycerate. D-Glyceraldehyde + NAD+ + H2O <=> D-Glycerate + NADH + H+ (R01752, EC 1.2.1.3). Catalysed by aldehyde dehydrogenase (NAD+): CFK37_01210, CFK37_09170, CFK37_09310, CFK37_09525, CFK37_14465.
* D-Glycerate => 2-Phospho-D-glycerate. D-Glycerate + ATP <=> 2-Phospho-D-glycerate + ADP (R08572, EC 2.7.1.165). Catalysed by glycerate 2-kinase: CFK37_18885.
* Acyl-[acyl-carrier protein] => Acyl phosphate. Acyl-[acyl-carrier protein] + Orthophosphate <=> Acyl phosphate + Acyl-carrier protein (R12240, EC 2.3.1.274). Catalysed by phosphate acyltransferase: CFK37_15850.
